EMBL GEMs Runella slithyformis DSM 19594: Aromatic Compounds Degradation, B Ketoadipate pathway
Organism: Runella slithyformis DSM 19594
7 reactions and 6 genes.
The model file names no subsystems; reactions are grouped by the subsystem or pathway that their identifiers have in BiGG, VMH, KEGG or MetaCyc, so a group may be only a fragment of its pathway.

- 4-Hydroxybenzoate + H+ + NADPH + O2 → H2O + NADP+ + 3,4-Dihydroxybenzoate in the cytosol. 4 hydroxybenzoate NADPHoxygen oxidoreductase  3 hydroxylating (EC 1.14.13.33), encoded by WP_013926294.1.
- O2 + 3,4-Dihydroxybenzoate → 2 H+ + Cis,cis-Butadiene-1,2,4-tricarboxylate in the cytosol. Protocatechuate 3 4 dioxygenase (EC 1.13.11.3), encoded by WP_013926297.1 and WP_013926298.1.
- H+ + Cis,cis-Butadiene-1,2,4-tricarboxylate → 4-Carboxymuconolactone in the cytosol. MUCCY kt (EC 5.5.1.2), encoded by WP_013926296.1.
- H+ + 4-Carboxymuconolactone → CO2 + 5-Oxo-4,5-dihydrofuran-2-acetate in the cytosol. 4CMLCL kt (EC 4.1.1.44), no gene assigned.
- H2O + 5-Oxo-4,5-dihydrofuran-2-acetate → H+ + 3-Oxoadipate in the cytosol. 3-oxoadipate enol-lactone hydrolase (EC 3.1.1.24), encoded by WP_013926295.1.
- ATP + CoA + Ferulate → AMP + Diphosphate + Feruloyl-CoA in the cytosol. Feruloyl coenzyme A synthetase  AMP forming (EC 6.2.1.34), encoded by WP_013926278.1.
- H2O + Feruloyl-CoA → Acetyl-CoA + Vanillin in the cytosol. Enoyl coa hydratasealdolase (EC 4.1.2.41), no gene assigned.

Genes: WP_013926294.1, WP_013926278.1, WP_013926296.1, WP_013926295.1, WP_013926297.1, WP_013926298.1